# Lipoic acid metabolism - Denitrovibrio acetiphilus
KEGG pathway dap00785
Organism: Denitrovibrio acetiphilus (Prokaryotes > Bacteria > Deferribacterota > Denitrovibrio)
Genes are placed on KEGG's reference pathway by orthology. The organism may not use every step.
Class: Metabolism > Metabolism of cofactors and vitamins

## Reactions
* Enzyme N6-(dihydrolipoyl)lysine <=> Enzyme N6-(lipoyl)lysine. Enzyme N6-(dihydrolipoyl)lysine + NAD+ <=> Enzyme N6-(lipoyl)lysine + NADH + H+ (R07618, EC 1.8.1.4). Catalysed by dihydrolipoyl dehydrogenase: Dacet_1440.
* Dihydrolipoylprotein <=> Lipoylprotein. Dihydrolipoylprotein + NAD+ <=> Lipoylprotein + NADH + H+ (R03815, EC 1.8.1.4). Catalysed by dihydrolipoyl dehydrogenase: Dacet_1440.

## Modules complete in this genome
* Pyruvate oxidation, pyruvate => acetyl-CoA (M00307)
